One subsystem of G._dulcis_SBML_model (Drrachelmoore/Gloeocapsopsis_dulcis-GEM), a genome-scale metabolic model of Gloeocapsopsis dulcis: 4 reactions.
The model file names no subsystems; reactions are grouped by the subsystem or pathway that their identifiers have in BiGG, VMH, KEGG or MetaCyc, so a group may be only a fragment of its pathway.

1. AMP,sulfite:thioredoxin-disulfide oxidoreductase(adenosine-5'-phosphosulfate-forming), EC 1.8.4.10
   APS + trdrd → AMP + H+ + Sulfite + trdox  (cytosol)

2. thiosulfate:cyanide sulfurtranserase, EC 2.8.1.1
   HCN + H2S2O3 ⇌ H+ + Sulfite + Thiocyanate  (cytosol)

3. adenosine 3',5'-bisphosphate,sulfite:oxidized-thioredoxin oxidoreductase (3'-phosphoadenosine-5'-phosphosulfate -forming), EC 1.8.4.8
   3-phosphoadenylylsulfate + trdrd → Adenosine 3-5-bisphosphate + H+ + Sulfite + trdox  (cytosol)

4. L-homocysteine hydrogen-sulfide-lyase (deaminating; 2-oxobutanoate-forming), EC 4.4.1.2
   2-Oxobutyrate + NH3 + H2S + H+ → Homocysteine + H2O  (cytosol)

Subsystem: Sulfur metabolism